3-deoxy-D-manno-octulosonate biosynthesis in Christiangramia aestuarii

Class: Carbohydrate biosynthesis. Proteins placed by automatic annotation (unreviewed entries).

Sub-pathway: 3-deoxy-D-manno-octulosonate from D-ribulose 5-phosphate
Step 2 of 3: 3-deoxy-8-phosphooctulonate synthase (EC 2.5.1.55). Genes: FLP08_02670 (A0A7M3SXY4)
  D-arabinose 5-phosphate + phosphoenolpyruvate + H2O = 3-deoxy-alpha-D-manno-2-octulosonate-8-phosphate + phosphate [RHEA:14053]
